# Protein homeostasis > ubiquitin-proteasome system > ubiquitin-fold protein conjugation > ubiquitin conjugation (ubiquitylation) > ubiquitin-ligase E3 activities > RING-domain E3 ligase activities > E3 ubiquitin ligase (BRG)

Organism: Olea europaea
Source: MapMan bin assignment (PLAZA 5.0)

Genes assigned to this bin (10):
Oeu001947.1, Oeu002804.1, Oeu008981.1, Oeu050065.1, Oeu051668.1, Oeu052001.1, Oeu052676.2, Oeu056021.1, Oeu056974.1, Oeu060346.3

Identifier: 19.2.2.1.4.3.11
Parent bin: Protein homeostasis > ubiquitin-proteasome system > ubiquitin-fold protein conjugation > ubiquitin conjugation (ubiquitylation) > ubiquitin-ligase E3 activities > RING-domain E3 ligase activities
